L-histidine degradation into L-glutamate in Qipengyuania marisflavi

Class: Amino-acid degradation. Proteins placed by automatic annotation (unreviewed entries).

Sub-pathway: N-formimidoyl-L-glutamate from L-histidine
Step 1 of 3: histidine ammonia-lyase (EC 4.3.1.3). Genes: hutH (FEV51_03825, A0A5S3PC27)
  L-histidine = trans-urocanate + NH4(+) [RHEA:21232]
Step 2 of 3: urocanate hydratase (EC 4.2.1.49). Genes: hutU (FEV51_03820, A0A5S3P9Y1)
  4-imidazolone-5-propanoate = trans-urocanate + H2O [RHEA:13101]
Step 3 of 3: imidazolonepropionase (EC 3.5.2.7). Genes: hutI (FEV51_03830, A0A5S3PA16)
  4-imidazolone-5-propanoate + H2O = N-formimidoyl-L-glutamate [RHEA:23660]

Sub-pathway: L-glutamate from N-formimidoyl-L-glutamate (hydrolase route)
Step 1 of 1: formimidoylglutamase (EC 3.5.3.8). Genes: hutG (FEV51_03815, A0A5S3PAC0)
  N-formimidoyl-L-glutamate + H2O = formamide + L-glutamate [RHEA:22492]
